A KEGG organism pathway
Organism: Primulina eburnea (Eukaryotes > Plants > Eudicots > African violet family)
The steps and any description are KEGG's general ones. This genome's genes are matched to them by orthology.

[Reactions]
Vindoline + Catharanthine <=> 3',4'-Anhydrovinblastine (R05858). Catalysed by peroxidase PRX1: 140817017.
L-Tryptophan => Tryptamine. L-Tryptophan <=> Tryptamine + CO2 (R00685, EC 4.1.1.105, 4.1.1.28). Catalysed by aromatic-L-amino-acid/L-tryptophan decarboxylase: 140829133, 140831018, 140834867.
Rhazimal => Rhazimol. Rhazimol + NADP+ <=> Rhazimal + NADPH + H+ (R13377, EC 1.1.1.440). Catalysed by rhazimal reductase: 140836085.

This pathway is Indole alkaloid biosynthesis - Primulina eburnea.
KEGG pathway pebu00901
Class: Metabolism > Biosynthesis of other secondary metabolites
